Adrenergic signaling in cardiomyocytes - Budorcas taxicolor (takin)
KEGG pathway btax04261
Organism: Budorcas taxicolor (takin) (Eukaryotes > Animals > Mammals > Artiodactyla)
Derived from the reference map by orthology, which does not show that the pathway is active here.
Class: Organismal Systems > Circulatory system

Cardiac myocytes express at least six subtypes of adrenergic receptor (AR) which include three subtypes of beta-AR (beta-1, beta-2, beta-3) and three subtypes of the alpha-1-AR (alpha-1A, alpha-1B, and alpha-1C). In the human heart the beta-1-AR is the pre- dominate receptor. Acute sympathetic stimulation of cardiac beta-1-ARs induces positive inotropic and chronotropic effects, the most effective mechanism to acutely increase output of the heart, by coupling to Gs, formation of cAMP by adenylyl cyclase (AC), and PKA- dependent phosphorylation of various target proteins (e.g., ryanodine receptor [RyR]; phospholamban [PLB], troponin I [TnI], and the L-type Ca2+ channel [LTCC]). Chronic beta-1-AR stimulation is detrimental and induces cardiomyocyte hypertrophy and apoptosis. beta-2-AR coupled to Gs exerts a proapoptotic action as well as beta-1-AR, while beta-2-AR coupled to Gi exerts an antiapoptotic action.

[Interactions and regulation (reference wiring, genes placed by orthology)]
Key: -> activation, -| inhibition, => induced expression, =| repressed expression, --- binding, -+- dissociation, ..> indirect effect, -/- lost interaction, ... state change.
L-Noradrenaline -> ADRB1; ADRB2
ADRB1 -> GNAS/128058829 [GNAS]
GNAS/128058829 [GNAS] -> ADCY1 group (ADCY1, ADCY2, ADCY3, ADCY4, ADCY5, ADCY6, ADCY7, ADCY8, ADCY9)
ADCY1 group -> RAPGEF3/RAPGEF4
RAPGEF3/RAPGEF4 -> MAPK11 group (MAPK11, MAPK12, MAPK14, MAPK13)
ADRB2 -> GNAS/128058829 [GNAS]; GNAI3/GNAI1/GNAI2
GNAI3/GNAI1/GNAI2 -> MAPK3/MAPK1; PIK3CG/PIK3R5/PIK3R6
PIK3CG/PIK3R5/PIK3R6 -> AKT3/AKT2/AKT1
L-Adrenaline -> ADRB1; ADRB2
Isoproterenol -> ADRB1; ADRB2
KCNK2 --- POPDC1/POPDC2/POPDC3
3',5'-Cyclic AMP -> PRKACB/PRKACA; POPDC1/POPDC2/POPDC3
PRKACB/PRKACA -> ATP1A1 group (ATP1A1, ATP1A3, ATP1B3, ATP1B1, ATP1B2, ATP1B4, 128044333 [ATP1A], 128044334 [ATP1A]); SLC9A1; KCNQ1/KCNE1; ATP2B1 group (ATP2B1, ATP2B2, ATP2B4, ATP2B3, 128061892 [ATP2B]); SLC8A3/SLC8A1/SLC8A2; SCN5A group (SCN5A, SCN7A, SCN1B, SCN4B); CACNA1C group (CACNA1C, CACNA1D, CACNA1F, CACNA1S, CACNB1, CACNB2, CACNB3, CACNB4, CACNA2D1, CACNA2D2, CACNA2D3, CACNA2D4, CACNG1, CACNG2, CACNG3, CACNG4, CACNG5, CACNG6, CACNG7, CACNG8); RYR2; TNNI3; PPP1R1A; CREB1 group (CREB1, ATF2, ATF4, CREB3L4, CREB3L2, CREB3L3, CREB3, CREB3L1, CREB5, ATF6B, 128071103 [CREB1], 128048350 [ATF4]) (phosphorylation)
TNNI3 --- TPM1 group (TPM1, TPM2, TPM3, TPM4, 128048068 [TPM3], 128050312 [TPM3], 128058184 [TPM4])
TPM1 group --- ACTC1
ACTC1 --- MYL2 group (MYL2, MYL3, MYL4, 128054194 [MYH6_7], 128054195 [MYH6_7])
PPP1R1A -| PPP1CB/PPP1CC/PPP1CA
PPP2CA group (PPP2CA, PPP2CB, PPP2R1B, PPP2R1A, PPP2R2C, PPP2R2B, PPP2R2A, PPP2R2D, PPP2R3A, PPP2R3C, PPP2R3B, PPP2R5E, PPP2R5D, PPP2R5A, PPP2R5C, PPP2R5B, 128070222 [PPP2R1], 128070224 [PPP2R1], 128066723 [PPP2R3]) -| CACNA1C group; RYR2 (dephosphorylation)
Calcium cation -> CALML4 group (CALML4, CALM1, CALM2, CALML6, CALM3, 128058230 [CALM]); RYR2
CALML4 group -> CAMK2B group (CAMK2B, CAMK2G, CAMK2D, CAMK2A)
CAMK2B group -> SCN5A group; CACNA1C group; RYR2 (phosphorylation)
PPP1CB/PPP1CC/PPP1CA -| CACNA1C group; RYR2 (dephosphorylation)
Calcium cation --- TNNC1
TNNC1 --- TNNT2; TNNI3
TNNT2 --- TNNI3
TNNT2 -+- ACTC1
PPP2CA group -| PPP1R1A (dephosphorylation)
CREM -| BCL2; CREB1 group
L-Noradrenaline -> ADRA1A/ADRA1B/ADRA1D
ADRA1A/ADRA1B/ADRA1D -> GNAQ
GNAQ -> PLCB2 group (PLCB2, PLCB1, PLCB4, PLCB3)
PLCB2 group -> Diacylglycerol; D-myo-Inositol 1,4,5-trisphosphate
Diacylglycerol -> PRKCA
PRKCA -> PPP1R1A (phosphorylation)
PRKCA -> MAPK3/MAPK1
MAPK3/MAPK1 -> RPS6KA5
RPS6KA5 -> CREB1 group (phosphorylation)
L-Adrenaline -> ADRA1A/ADRA1B/ADRA1D
AGT -> AGTR1/AGTR2
AGTR1/AGTR2 -> GNAQ
PPP2CA group -| TNNI3 (dephosphorylation)
Calcium cation -> PRKCA

[Genes]
CACNG3 (128043545): voltage-dependent calcium channel gamma-3 subunit [K04868]
ADCY9 (128043555): adenylate cyclase type 9 [K08049; EC 4.6.1.1]
RAPGEF4 (128043585): rap guanine nucleotide exchange factor 4 [K04351]
ATP2A1 (128043941): sarcoplasmic/endoplasmic reticulum calcium ATPase 1 [K05853; EC 7.2.2.10]
MAPK3 (128043958): mitogen-activated protein kinase 3 [K04371; EC 2.7.11.24]
128044333: sodium\/potassium-transporting ATPase subunit alpha-2 [K01539; EC 7.2.2.13]
128044334: sodium\/potassium-transporting ATPase subunit alpha-4 [K01539; EC 7.2.2.13]
GNAI3 (128044413): guanine nucleotide-binding protein G(i) subunit alpha-3 [K04630]
MYL3 (128044416): myosin light chain 3 [K12749]
TPM3 (128044429): tropomyosin alpha-3 chain isoform X1 [K09290]
PRKACB (128044465): cAMP-dependent protein kinase catalytic subunit beta [K04345; EC 2.7.11.11]
CREB3L4 (128044759): cyclic AMP-responsive element-binding protein 3-like protein 4 [K09048]
ATP1A1 (128044903): sodium/potassium-transporting ATPase subunit alpha-1 [K01539; EC 7.2.2.13]
GNAI1 (128046449): guanine nucleotide-binding protein G(i) subunit alpha-1 [K04630]
CREB3L2 (128046532): cyclic AMP-responsive element-binding protein 3-like protein 2 [K09048]
CREB5 (128046584): cyclic AMP-responsive element-binding protein 5 isoform X1 [K09047]
CACNA2D1 (128046666): voltage-dependent calcium channel subunit alpha-2/delta-1 [K04858]
PIK3CG (128046735): phosphatidylinositol 4,5-bisphosphate 3-kinase catalytic subunit gamma isoform [K21289; EC 2.7.1.153]
ADCY1 (128046764): adenylate cyclase type 1 [K08041; EC 4.6.1.1]
CAMK2B (128047085): calcium/calmodulin-dependent protein kinase type II subunit beta isoform X1 [K04515; EC 2.7.11.17]
CACNA2D3 (128047111): voltage-dependent calcium channel subunit alpha-2/delta-3 [K04860]
TNNC1 (128047350): troponin C, slow skeletal and cardiac muscles [K05865]
ADCY6 (128047362): adenylate cyclase type 6 isoform X1 [K08046; EC 4.6.1.1]
MAPK11 (128047426): mitogen-activated protein kinase 11 [K04441; EC 2.7.11.24]
CAMK2G (128047602): calcium/calmodulin-dependent protein kinase type II subunit gamma isoform X1 [K04515; EC 2.7.11.17]
ATP1B3 (128047663): sodium/potassium-transporting ATPase subunit beta-3 [K01540]
PPP2R3A (128047773): serine/threonine-protein phosphatase 2A regulatory subunit B'' subunit alpha [K11583]
ATF4 (128047885): cyclic AMP-dependent transcription factor ATF-4 [K04374]
PPP1R1A (128047959): protein phosphatase 1 regulatory subunit 1A isoform X1 [K08050]
RYR2 (128048064): ryanodine receptor 2 [K04962]
128048068: LOW QUALITY PROTEIN: tropomyosin alpha-3 chain-like [K09290]
CACNA2D4 (128048256): voltage-dependent calcium channel subunit alpha-2/delta-4 [K04861]
ATP2B1 (128048310): plasma membrane calcium-transporting ATPase 1 [K05850; EC 7.2.2.10]
AGT (128048317): angiotensinogen [K09821]
128048350: cyclic AMP-dependent transcription factor ATF-4 [K04374]
MAPK12 (128048391): mitogen-activated protein kinase 12 [K04441; EC 2.7.11.24]
CACNG2 (128048584): voltage-dependent calcium channel gamma-2 subunit [K04867]
AGTR1 (128048751): type-1 angiotensin II receptor [K04166]
CACNB3 (128048899): voltage-dependent L-type calcium channel subunit beta-3 isoform X1 [K04864]
CACNA1C (128048945): voltage-dependent L-type calcium channel subunit alpha-1C [K04850]
RAPGEF3 (128049033): rap guanine nucleotide exchange factor 3 [K08014]
PPP2R2C (128049472): protein phosphatase 2, regulatory subunit B, gamma isoform X1 [K04354]
CAMK2D (128049625): calcium/calmodulin-dependent protein kinase type II subunit delta isoform X1 [K04515; EC 2.7.11.17]
128050312: LOW QUALITY PROTEIN: tropomyosin alpha-3 chain-like [K09290]
PRKACA (128050339): cAMP-dependent protein kinase catalytic subunit alpha [K04345; EC 2.7.11.11]
CAMK2A (128050399): calcium/calmodulin-dependent protein kinase type II subunit alpha [K04515; EC 2.7.11.17]
ADRB2 (128050904): beta-2 adrenergic receptor [K04142]
PPP2R2B (128051169): serine/threonine-protein phosphatase 2A 55 kDa regulatory subunit B beta isoform [K04354]
ADRA1B (128051297): alpha-1B adrenergic receptor [K04136]
TPM4 (128051408): tropomyosin alpha-4 chain isoform X1 [K10375]
CREB3L3 (128051508): cyclic AMP-responsive element-binding protein 3-like protein 3 [K09048]
PPP2CA (128051757): serine/threonine-protein phosphatase 2A catalytic subunit alpha isoform [K04382; EC 3.1.3.16]
PPP2R2A (128052002): serine/threonine-protein phosphatase 2A 55 kDa regulatory subunit B alpha isoform [K04354]
CACNA1D (128052044): voltage-dependent L-type calcium channel subunit alpha-1D [K04851]
CREB3 (128052214): cyclic AMP-responsive element-binding protein 3 isoform X1 [K09048]
GNAQ (128052307): guanine nucleotide-binding protein G(q) subunit alpha [K04634]
TPM2 (128052479): tropomyosin beta chain [K10374]
ADRA1A (128052693): alpha-1A adrenergic receptor [K04135]
POPDC3 (128053254): popeye domain-containing protein 3 [K26207]
POPDC1 (128053563): blood vessel epicardial substance [K21108]
CALML4 (128053757): calmodulin-like protein 4 isoform X1 [K02183]
PPP2R5E (128053851): serine/threonine-protein phosphatase 2A 56 kDa regulatory subunit epsilon isoform [K11584]
ADCY4 (128053854): adenylate cyclase type 4 isoform X1 [K08044; EC 4.6.1.1]
SLC8A3 (128053855): sodium/calcium exchanger 3 isoform X1 [K05849]
PLCB2 (128054050): 1-phosphatidylinositol 4,5-bisphosphate phosphodiesterase beta-2 [K05858; EC 3.1.4.11]
128054194: myosin-7 [K17751]
128054195: myosin-6 [K17751]
TPM1 (128054209): tropomyosin alpha-1 chain isoform X1 [K10373]
CALM1 (128054267): calmodulin-1 [K02183]
ACTC1 (128054423): actin, alpha cardiac muscle 1 [K12314]
KCNE1 (128054609): potassium voltage-gated channel subfamily E member 1 [K04894]
RPS6KA5 (128054614): ribosomal protein S6 kinase alpha-5 isoform X1 [K04445; EC 2.7.11.1]
CACNA2D2 (128054644): voltage-dependent calcium channel subunit alpha-2/delta-2 [K04859]
PPP1CB (128055125): serine/threonine-protein phosphatase PP1-beta catalytic subunit [K06269; EC 3.1.3.16]
MAPK14 (128055294): mitogen-activated protein kinase 14 [K04441; EC 2.7.11.24]
MAPK13 (128055801): mitogen-activated protein kinase 13 [K04441; EC 2.7.11.24]
SLC8A1 (128055912): sodium/calcium exchanger 1 [K05849]
PPP2R5D (128056208): serine/threonine-protein phosphatase 2A 56 kDa regulatory subunit delta isoform [K11584]
ATF6B (128056429): cyclic AMP-dependent transcription factor ATF-6 beta isoform X1 [K09049]
ATP2B2 (128056529): plasma membrane calcium-transporting ATPase 2 [K05850; EC 7.2.2.10]
CALM2 (128056684): calmodulin-2 [K02183]
ADCY3 (128056879): adenylate cyclase type 3 [K08043; EC 4.6.1.1]
GNAI2 (128057155): guanine nucleotide-binding protein G(i) subunit alpha-2 [K04630]
SCN5A (128057268): sodium channel protein type 5 subunit alpha [K04838]
POPDC2 (128057390): popeye domain-containing protein 2 isoform X1 [K26206]
PLCB1 (128058011): 1-phosphatidylinositol 4,5-bisphosphate phosphodiesterase beta-1 [K05858; EC 3.1.4.11]
CACNB2 (128058156): voltage-dependent L-type calcium channel subunit beta-2 [K04863]
128058184: tropomyosin alpha-4 chain-like [K10375]
128058230: calmodulin-like [K02183]
GNAS (128058250): guanine nucleotide-binding protein G(s) subunit alpha isoforms XLas [K04632]
PLCB4 (128058303): 1-phosphatidylinositol 4,5-bisphosphate phosphodiesterase beta-4 [K05858; EC 3.1.4.11]
ADRA1D (128058642): alpha-1D adrenergic receptor [K04137]
128058829: guanine nucleotide-binding protein G(s) subunit alpha [K04632]
CREM (128058864): cAMP-responsive element modulator isoform X1 [K09052]
ADCY8 (128059256): adenylate cyclase type 8 [K08048; EC 4.6.1.1]
SCN4B (128060340): sodium channel subunit beta-4 [K04848]
CREB3L1 (128060385): cyclic AMP-responsive element-binding protein 3-like protein 1 [K09048]
PPP2R1B (128060694): serine/threonine-protein phosphatase 2A 65 kDa regulatory subunit A beta isoform isoform X1 [K03456]
PPP2R5A (128061157): serine/threonine-protein phosphatase 2A 56 kDa regulatory subunit alpha isoform [K11584]
CACNA1S (128061188): voltage-dependent L-type calcium channel subunit alpha-1S isoform X1 [K04857]
ATP1B1 (128061193): sodium/potassium-transporting ATPase subunit beta-1 [K01540]
TNNT2 (128061238): troponin T, cardiac muscle [K12045]
CALML6 (128061269): LOW QUALITY PROTEIN: calmodulin-like protein 6 [K02183]
CREB1 (128061475): cyclic AMP-responsive element-binding protein 1 isoform X1 [K05870]
AKT3 (128061491): RAC-gamma serine/threonine-protein kinase [K04456; EC 2.7.11.1]
ATP2B4 (128061581): plasma membrane calcium-transporting ATPase 4 [K05850; EC 7.2.2.10]
KCNK2 (128061611): potassium channel subfamily K member 2 [K04913]
128061892: plasma membrane calcium-transporting ATPase 4-like [K05850; EC 7.2.2.10]
ATP2A2 (128062068): sarcoplasmic/endoplasmic reticulum calcium ATPase 2 isoform X1 [K05853; EC 7.2.2.10]
MYL2 (128062159): myosin regulatory light chain 2, ventricular/cardiac muscle isoform isoform X1 [K10351]
MAPK1 (128062160): mitogen-activated protein kinase 1 [K04371; EC 2.7.11.24]
PPP1CC (128062181): serine/threonine-protein phosphatase PP1-gamma catalytic subunit [K06269; EC 3.1.3.16]
CACNG6 (128063025): voltage-dependent calcium channel gamma-6 subunit isoform X1 [K04871]
SCN1B (128063102): sodium channel subunit beta-1 [K04845]
ADCY7 (128063240): adenylate cyclase type 7 [K08047; EC 4.6.1.1]
TNNI3 (128063310): troponin I, cardiac muscle [K12044]
SLC8A2 (128063396): sodium/calcium exchanger 2 [K05849]
PPP2R1A (128063523): serine/threonine-protein phosphatase 2A 65 kDa regulatory subunit A alpha isoform [K03456]
SLC9A1 (128063641): sodium/hydrogen exchanger 1 isoform X1 [K05742]
CACNG8 (128063702): voltage-dependent calcium channel gamma-8 subunit [K04873]
CACNG7 (128063783): voltage-dependent calcium channel gamma-7 subunit [K04872]
CALM3 (128063810): calmodulin-3 [K02183]
AKT2 (128063870): RAC-beta serine/threonine-protein kinase [K04456; EC 2.7.11.1]
ATP1A3 (128063966): sodium/potassium-transporting ATPase subunit alpha-3 [K01539; EC 7.2.2.13]
CACNB4 (128064089): voltage-dependent L-type calcium channel subunit beta-4 [K04865]
CACNG1 (128064592): voltage-dependent calcium channel gamma-1 subunit [K04866]
MYL4 (128065119): myosin light chain 4 [K12750]
ATP1B2 (128065125): sodium/potassium-transporting ATPase subunit beta-2 [K01540]
PIK3R5 (128065234): phosphoinositide 3-kinase regulatory subunit 5 [K21290]
CACNB1 (128065237): voltage-dependent L-type calcium channel subunit beta-1 [K04862]
PIK3R6 (128065366): phosphoinositide 3-kinase regulatory subunit 6 [K21290]
CACNG5 (128065383): voltage-dependent calcium channel gamma-5 subunit [K04870]
PRKCA (128065393): protein kinase C alpha type isoform X1 [K02677; EC 2.7.11.13]
CACNG4 (128065398): voltage-dependent calcium channel gamma-4 subunit [K04869]
ATF2 (128065610): cyclic AMP-dependent transcription factor ATF-2 isoform X1 [K04450]
ATP2A3 (128065652): sarcoplasmic/endoplasmic reticulum calcium ATPase 3 [K05853; EC 7.2.2.10]
ADCY2 (128066123): adenylate cyclase type 2 [K08042; EC 4.6.1.1]
PPP2R5C (128066367): serine/threonine-protein phosphatase 2A 56 kDa regulatory subunit gamma isoform isoform X1 [K11584]
PPP2R3C (128066441): serine/threonine-protein phosphatase 2A regulatory subunit B'' subunit gamma [K11583]
128066723: serine/threonine-protein phosphatase 2A regulatory subunit B'' subunit gamma [K11583]
AKT1 (128067048): RAC-alpha serine/threonine-protein kinase [K04456; EC 2.7.11.1]
BCL2 (128067358): apoptosis regulator Bcl-2 isoform X1 [K02161]
ADCY5 (128067499): adenylate cyclase type 5 [K08045; EC 4.6.1.1]
PPP2R2D (128067781): LOW QUALITY PROTEIN: serine/threonine-protein phosphatase 2A 55 kDa regulatory subunit B delta isoform [K04354]
ADRB1 (128067997): beta-1 adrenergic receptor [K04141]
PPP2CB (128068193): serine/threonine-protein phosphatase 2A catalytic subunit beta isoform [K04382; EC 3.1.3.16]
PPP2R5B (128068474): serine/threonine-protein phosphatase 2A 56 kDa regulatory subunit beta isoform isoform X1 [K11584]
PPP1CA (128068503): serine/threonine-protein phosphatase PP1-alpha catalytic subunit [K06269; EC 3.1.3.16]
PLCB3 (128068545): 1-phosphatidylinositol 4,5-bisphosphate phosphodiesterase beta-3 [K05858; EC 3.1.4.11]
KCNQ1 (128068898): potassium voltage-gated channel subfamily KQT member 1 [K04926]
ATP2B3 (128069702): plasma membrane calcium-transporting ATPase 3 [K05850; EC 7.2.2.10]
ATP1B4 (128069887): protein ATP1B4 isoform X1 [K01540]
PPP2R3B (128069911): serine/threonine-protein phosphatase 2A regulatory subunit B'' subunit beta isoform X1 [K11583]
CACNA1F (128070004): voltage-dependent L-type calcium channel subunit alpha-1F [K04853]
128070222: serine/threonine-protein phosphatase 2A 65 kDa regulatory subunit A alpha isoform-like [K03456]
128070224: serine/threonine-protein phosphatase 2A 65 kDa regulatory subunit A alpha isoform-like [K03456]
AGTR2 (128070433): type-2 angiotensin II receptor [K04167]
128071103: cyclic AMP-responsive element-binding protein 1 [K05870]
SCN7A (128071502): sodium channel protein type 7 subunit alpha [K04839]

[Compounds on the reference map, across all species]
Calcium cation; H+; Diacylglycerol; Potassium cation; L-Noradrenaline; 3',5'-Cyclic AMP; L-Adrenaline; D-myo-Inositol 1,4,5-trisphosphate; Sodium cation; Isoproterenol

[Related pathways]
Calcium signaling pathway; PI3K-Akt signaling pathway; Cardiac muscle contraction
